Organism: Triticum aestivum
Source: MapMan bin assignment (PLAZA 5.0)

Genes assigned to this bin (3):
- LOC123128428 (armadillo repeat-containing protein 6)
- LOC123138300 (armadillo repeat-containing protein 6)
- LOC123145552 (armadillo repeat-containing protein 6)

MapMan bin: Cell cycle organisation > DNA replication > telomere replication > telomerase ribonucleoprotein complex > associated TERT:POT-interacting component ARM
Identifier: 13.2.5.1.3
Parent bin: Cell cycle organisation > DNA replication > telomere replication > telomerase ribonucleoprotein complex
